Pathway: Lipoic acid metabolism - Sulfidibacter corallicola
KEGG pathway scor00785
Organism: Sulfidibacter corallicola (Prokaryotes > Bacteria > Acidobacteriota > Sulfidibacter)
Derived from the reference map by orthology, which does not show that the pathway is active here.
Class: Metabolism > Metabolism of cofactors and vitamins

## Pyruvate oxidation, pyruvate => acetyl-CoA (module M00307, complete in this genome)
(1) Pyruvate + Thiamin diphosphate => 2-(alpha-Hydroxyethyl)thiamine diphosphate. Pyruvate + Thiamin diphosphate <=> 2-(alpha-Hydroxyethyl)thiamine diphosphate + CO2 (R00014, EC 1.2.4.1). Catalysed by pyruvate dehydrogenase E1 component subunit alpha: pdhA (J3U87_14430); pyruvate dehydrogenase E1 component subunit beta: J3U87_14435; pyruvate dehydrogenase E1 component: aceE (J3U87_33490).
(2) 2-(alpha-Hydroxyethyl)thiamine diphosphate + Enzyme N6-(lipoyl)lysine <=> [Dihydrolipoyllysine-residue acetyltransferase] S-acetyldihydrolipoyllysine + Thiamin diphosphate (R03270, EC 1.2.4.1). Catalysed by pyruvate dehydrogenase E1 component subunit alpha: pdhA; pyruvate dehydrogenase E1 component subunit beta: J3U87_14435; pyruvate dehydrogenase E1 component: aceE.
(3) [Dihydrolipoyllysine-residue acetyltransferase] S-acetyldihydrolipoyllysine => Acetyl-CoA + Enzyme N6-(dihydrolipoyl)lysine. Acetyl-CoA + Enzyme N6-(dihydrolipoyl)lysine <=> CoA + [Dihydrolipoyllysine-residue acetyltransferase] S-acetyldihydrolipoyllysine (R02569, EC 2.3.1.12). Catalysed by pyruvate dehydrogenase E2 component (dihydrolipoyllysine-residue acetyltransferase): aceF (J3U87_33485), J3U87_12165, J3U87_14440.
* Alternative to steps 1-3: Pyruvate => Acetyl-CoA. Pyruvate + CoA + NAD+ <=> Acetyl-CoA + CO2 + NADH + H+ (R00209, EC 1.2.1.104). Catalysed by pyruvate dehydrogenase E1 component subunit alpha: pdhA; pyruvate dehydrogenase E1 component subunit beta: J3U87_14435; pyruvate dehydrogenase E1 component: aceE; dihydrolipoyl dehydrogenase: lpdA (J3U87_33480), lpdA (J3U87_01630), lpdA (J3U87_04315), J3U87_09565; pyruvate dehydrogenase E2 component (dihydrolipoyllysine-residue acetyltransferase): aceF, J3U87_12165, J3U87_14440.
(4) Enzyme N6-(dihydrolipoyl)lysine <=> Enzyme N6-(lipoyl)lysine. Enzyme N6-(dihydrolipoyl)lysine + NAD+ <=> Enzyme N6-(lipoyl)lysine + NADH + H+ (R07618, EC 1.8.1.4). Catalysed by dihydrolipoyl dehydrogenase: lpdA, J3U87_09565.

## Glycine cleavage system (module M00621, complete in this genome)
(1) Glycine + Lipoylprotein <=> [Protein]-S8-aminomethyldihydrolipoyllysine + CO2 (R03425, EC 1.4.4.2). Catalysed by glycine cleavage system P protein (glycine dehydrogenase): gcvP (J3U87_05770).
(2) [Protein]-S8-aminomethyldihydrolipoyllysine + Tetrahydrofolate <=> Dihydrolipoylprotein + 5,10-Methylenetetrahydrofolate + Ammonia (R04125, EC 2.1.2.10). Catalysed by glycine cleavage system T protein (aminomethyltransferase): J3U87_11250, gcvT (J3U87_11620).
(3) Dihydrolipoylprotein <=> Lipoylprotein. Dihydrolipoylprotein + NAD+ <=> Lipoylprotein + NADH + H+ (R03815, EC 1.8.1.4). Catalysed by dihydrolipoyl dehydrogenase: lpdA, J3U87_09565.
(4) From the substrate of step 2: Glycine + Tetrahydrofolate => Ammonia + 5,10-Methylenetetrahydrofolate. Glycine + Tetrahydrofolate + NAD+ <=> 5,10-Methylenetetrahydrofolate + Ammonia + CO2 + NADH + H+ (R01221, EC 1.4.1.27). Catalysed by glycine cleavage system P protein (glycine dehydrogenase): gcvP; dihydrolipoyl dehydrogenase: lpdA, J3U87_09565; glycine cleavage system T protein (aminomethyltransferase): J3U87_11250, gcvT; glycine cleavage system H protein: J3U87_08305, gcvH (J3U87_11625).

## Lipoic acid biosynthesis, plants and bacteria, octanoyl-ACP => dihydrolipoyl-E2/H (module M00881, partly present)
(1) Octanoyl-[acp] => [Lipoyl-carrier protein E2]-N6-octanoyl-L-lysine. Reaction R12427. No gene is listed for this step.
(2) [Lipoyl-carrier protein E2]-N6-octanoyl-L-lysine => Enzyme N6-(dihydrolipoyl)lysine. [Lipoyl-carrier protein E2]-N6-octanoyl-L-lysine + [Fe-S] cluster scaffold protein carrying a [4Fe-4S]2+ cluster + 2 S-Adenosyl-L-methionine + 2 Reduced [2Fe-2S] ferredoxin + 8 H+ <=> Enzyme N6-(dihydrolipoyl)lysine + [Fe-S] cluster scaffold protein + 2 Hydrogen sulfide + 4 Fe2+ + 2 L-Methionine + 2 5'-Deoxyadenosine + 2 Oxidized [2Fe-2S] ferredoxin (R12423, EC 2.8.1.8). Catalysed by lipoyl synthase: lipA (J3U87_12170).
(3) From the substrate of step 1: Octanoyl-[acp] => [Glycine cleavage system H]-N6-octanoyl-L-lysine. Octanoyl-[acp] + Glycine cleavage system H <=> [Glycine cleavage system H]-N6-octanoyl-L-lysine + Acyl-carrier protein (R12428, EC 2.3.1.181). Catalysed by lipoyl(octanoyl) transferase: J3U87_10430.
(4) [Glycine cleavage system H]-N6-octanoyl-L-lysine => Dihydrolipoylprotein. [Glycine cleavage system H]-N6-octanoyl-L-lysine + [Fe-S] cluster scaffold protein carrying a [4Fe-4S]2+ cluster + 2 S-Adenosyl-L-methionine + 2 Reduced [2Fe-2S] ferredoxin + 8 H+ <=> Dihydrolipoylprotein + [Fe-S] cluster scaffold protein + 2 Hydrogen sulfide + 4 Fe2+ + 2 L-Methionine + 2 5'-Deoxyadenosine + 2 Oxidized [2Fe-2S] ferredoxin (R12424, EC 2.8.1.8). Catalysed by lipoyl synthase: lipA.

## Further reactions
* 2-Oxoglutarate + Thiamin diphosphate => 3-Carboxy-1-hydroxypropyl-ThPP. 2-Oxoglutarate + Thiamin diphosphate <=> 3-Carboxy-1-hydroxypropyl-ThPP + CO2 (R00621, EC 1.2.4.2). Catalysed by 2-oxoglutarate dehydrogenase E1 component: J3U87_29955, J3U87_01640.
* 3-Carboxy-1-hydroxypropyl-ThPP + Enzyme N6-(lipoyl)lysine <=> [Dihydrolipoyllysine-residue succinyltransferase] S-succinyldihydrolipoyllysine + Thiamin diphosphate (R03316, EC 1.2.4.2). Catalysed by 2-oxoglutarate dehydrogenase E1 component: J3U87_29955, J3U87_01640.
* Links Thiamin diphosphate + 3-Methyl-2-oxobutanoic acid and 2-Methyl-1-hydroxypropyl-ThPP. 3-Methyl-2-oxobutanoic acid + Thiamin diphosphate <=> 2-Methyl-1-hydroxypropyl-ThPP + CO2 (R07599, EC 1.2.4.4). Catalysed by 2-oxoisovalerate dehydrogenase E1 component subunit alpha: J3U87_14080; 2-oxoisovalerate dehydrogenase E1 component subunit beta: J3U87_14085; 2-oxoisovalerate dehydrogenase E1 component: J3U87_15420.
* Links 2-Methyl-1-hydroxypropyl-ThPP + Enzyme N6-(lipoyl)lysine and Thiamin diphosphate + [Dihydrolipoyllysine-residue (2-methylpropanoyl)transferase] S-(2-methylpropanoyl)dihydrolipoyllysine. 2-Methyl-1-hydroxypropyl-ThPP + Enzyme N6-(lipoyl)lysine <=> [Dihydrolipoyllysine-residue (2-methylpropanoyl)transferase] S-(2-methylpropanoyl)dihydrolipoyllysine + Thiamin diphosphate (R07600, EC 1.2.4.4). Catalysed by 2-oxoisovalerate dehydrogenase E1 component subunit alpha: J3U87_14080; 2-oxoisovalerate dehydrogenase E1 component subunit beta: J3U87_14085; 2-oxoisovalerate dehydrogenase E1 component: J3U87_15420.
* Links Thiamin diphosphate + 4-Methyl-2-oxopentanoate and 3-Methyl-1-hydroxybutyl-ThPP. 4-Methyl-2-oxopentanoate + Thiamin diphosphate <=> 3-Methyl-1-hydroxybutyl-ThPP + CO2 (R07601, EC 1.2.4.4). Catalysed by 2-oxoisovalerate dehydrogenase E1 component subunit alpha: J3U87_14080; 2-oxoisovalerate dehydrogenase E1 component subunit beta: J3U87_14085; 2-oxoisovalerate dehydrogenase E1 component: J3U87_15420.
* Links 3-Methyl-1-hydroxybutyl-ThPP + Enzyme N6-(lipoyl)lysine and Thiamin diphosphate + [Dihydrolipoyllysine-residue (2-methylpropanoyl)transferase] S-(3-methylbutanoyl)dihydrolipoyllysine. 3-Methyl-1-hydroxybutyl-ThPP + Enzyme N6-(lipoyl)lysine <=> [Dihydrolipoyllysine-residue (2-methylpropanoyl)transferase] S-(3-methylbutanoyl)dihydrolipoyllysine + Thiamin diphosphate (R07602, EC 1.2.4.4). Catalysed by 2-oxoisovalerate dehydrogenase E1 component subunit alpha: J3U87_14080; 2-oxoisovalerate dehydrogenase E1 component subunit beta: J3U87_14085; 2-oxoisovalerate dehydrogenase E1 component: J3U87_15420.
* Links Thiamin diphosphate + (S)-3-Methyl-2-oxopentanoic acid and 2-Methyl-1-hydroxybutyl-ThPP. (S)-3-Methyl-2-oxopentanoic acid + Thiamin diphosphate <=> 2-Methyl-1-hydroxybutyl-ThPP + CO2 (R07603, EC 1.2.4.4). Catalysed by 2-oxoisovalerate dehydrogenase E1 component subunit alpha: J3U87_14080; 2-oxoisovalerate dehydrogenase E1 component subunit beta: J3U87_14085; 2-oxoisovalerate dehydrogenase E1 component: J3U87_15420.
* Links 2-Methyl-1-hydroxybutyl-ThPP + Enzyme N6-(lipoyl)lysine and Thiamin diphosphate + [Dihydrolipoyllysine-residue (2-methylpropanoyl)transferase] S-(2-methylbutanoyl)dihydrolipoyllysine. 2-Methyl-1-hydroxybutyl-ThPP + Enzyme N6-(lipoyl)lysine <=> [Dihydrolipoyllysine-residue (2-methylpropanoyl)transferase] S-(2-methylbutanoyl)dihydrolipoyllysine + Thiamin diphosphate (R07604, EC 1.2.4.4). Catalysed by 2-oxoisovalerate dehydrogenase E1 component subunit alpha: J3U87_14080; 2-oxoisovalerate dehydrogenase E1 component subunit beta: J3U87_14085; 2-oxoisovalerate dehydrogenase E1 component: J3U87_15420.
* [Dihydrolipoyllysine-residue succinyltransferase] S-glutaryldihydrolipoyllysine => Enzyme N6-(dihydrolipoyl)lysine + Glutaryl-CoA. Glutaryl-CoA + Enzyme N6-(dihydrolipoyl)lysine <=> CoA + [Dihydrolipoyllysine-residue succinyltransferase] S-glutaryldihydrolipoyllysine (R02571, EC 2.3.1.61). Catalysed by 2-oxoglutarate dehydrogenase E2 component (dihydrolipoamide succinyltransferase): odhB (J3U87_01635).
* [Dihydrolipoyllysine-residue succinyltransferase] S-succinyldihydrolipoyllysine => Succinyl-CoA + Enzyme N6-(dihydrolipoyl)lysine. Succinyl-CoA + Enzyme N6-(dihydrolipoyl)lysine <=> CoA + [Dihydrolipoyllysine-residue succinyltransferase] S-succinyldihydrolipoyllysine (R02570, EC 2.3.1.61). Catalysed by 2-oxoglutarate dehydrogenase E2 component (dihydrolipoamide succinyltransferase): odhB.
* (R)-Lipoate => Lipoyl-AMP. ATP + (R)-Lipoate <=> Diphosphate + Lipoyl-AMP (R07770, EC 6.3.1.20). Catalysed by lipoate---protein ligase: J3U87_21235.
* Octanoic acid => [Lipoyl-carrier protein E2]-N6-octanoyl-L-lysine. ATP + Octanoic acid + Lipoyl-carrier protein E2 <=> [Lipoyl-carrier protein E2]-N6-octanoyl-L-lysine + AMP + Diphosphate (R12429, EC 6.3.1.20). Catalysed by lipoate---protein ligase: J3U87_21235.
* (R)-Lipoate => Lipoylprotein. ATP + (R)-Lipoate + Glycine cleavage system H <=> Lipoylprotein + AMP + Diphosphate (R12433, EC 6.3.1.20). Catalysed by lipoate---protein ligase: J3U87_21235.
* Dihydrolipoate => Dihydrolipoyl-AMP. ATP + Dihydrolipoate <=> Dihydrolipoyl-AMP + Diphosphate (R12434). Catalysed by lipoate---protein ligase: J3U87_21235.
* (R)-Lipoate => Enzyme N6-(lipoyl)lysine. ATP + (R)-Lipoate + Lipoyl-carrier protein E2 <=> Enzyme N6-(lipoyl)lysine + AMP + Diphosphate (R12449, EC 6.3.1.20). Catalysed by lipoate---protein ligase: J3U87_21235.

## Modules complete in this genome
* Glycine cleavage system (M00621)
* Pyruvate oxidation, pyruvate => acetyl-CoA (M00307)
